Cofactor and Prosthetic Group Biosynthesis in Halomonas anticariensis FP35 DSM 16096
Subsystem of EMBL GEMs Halomonas anticariensis FP35 DSM 16096, a genome-scale metabolic model of Halomonas anticariensis FP35 DSM 16096. It holds 140 reactions and 143 genes.
The model file names no subsystems; reactions are grouped by the subsystem or pathway that their identifiers have in BiGG, VMH, KEGG or MetaCyc, so a group may be only a fragment of its pathway.

- Apoprotein + CoA -> Acyl carrier protein + H+ + Adenosine 3',5'-bisphosphate in the cytosol. Acyl-carrier protein synthase (EC 2.7.8.7), encoded by WP_016414658.1.
- Chorismate + L-Glutamine -> 4-amino-4-deoxychorismate + L-Glutamate in the cytosol. 4-amino-4-deoxychorismate synthase (EC 2.6.1.85), encoded by WP_016418141.1 and WP_027947928.1.
- 4-amino-4-deoxychorismate -> 4-Aminobenzoate + H+ + Pyruvate in the cytosol. 4-aminobenzoate synthase (EC 4.1.3.38), encoded by WP_016414622.1.
- Glyceraldehyde 3-phosphate + H+ + Pyruvate -> CO2 + 1-deoxy-D-xylulose 5-phosphate in the cytosol. 1-deoxy-D-xylulose 5-phosphate synthase (EC 2.2.1.7), encoded by WP_016418201.1.
- 1-deoxy-D-xylulose 5-phosphate + H+ + NADPH -> 2-C-methyl-D-erythritol 4-phosphate + NADP+ in the cytosol. 1-deoxy-D-xylulose reductoisomerase (EC 1.1.1.267), encoded by WP_016417342.1.
- 2-C-methyl-D-erythritol 4-phosphate + CTP + H+ -> 4-(cytidine 5'-diphospho)-2-C-methyl-D-erythritol + Diphosphate in the cytosol. 2-C-methyl-D-erythritol 4-phosphate cytidylyltransferase (EC 2.7.7.60), encoded by WP_016417884.1.
- 4-(cytidine 5'-diphospho)-2-C-methyl-D-erythritol + ATP -> 2-phospho-4-(cytidine 5'-diphospho)-2-C-methyl-D-erythritol + ADP + H+ in the cytosol. 4-(cytidine 5'-diphospho)-2-C-methyl-D-erythritol kinase (EC 2.7.1.148), encoded by WP_016414498.1.
- 2-phospho-4-(cytidine 5'-diphospho)-2-C-methyl-D-erythritol -> 2-C-methyl-D-erythritol 2,4-cyclodiphosphate + CMP in the cytosol. 2-C-methyl-D-erythritol 2,4-cyclodiphosphate synthase (EC 4.6.1.12), encoded by WP_027947876.1.
- 1-deoxy-D-xylulose 5-phosphate + NAD+ + O-Phospho-4-hydroxy-L-threonine -> CO2 + H+ + 2 H2O + NADH + Pyridoxine 5'-phosphate + Phosphate in the cytosol. Pyridoxine 5'-phosphate synthase, encoded by WP_016414657.1 and WP_016416944.1.
- O2 + Pyridoxine 5'-phosphate -> Hydrogen peroxide + Pyridoxal 5'-phosphate in the cytosol. Pyridoxine 5'-phosphate oxidase (EC 1.4.3.5), encoded by WP_016415172.1 or WP_016418003.1.
- D-Alanine + Pyridoxal 5'-phosphate -> Pyridoxamine 5'-phosphate + Pyruvate in the cytosol. D-alanine transaminase, encoded by WP_016417904.1 or WP_027948081.1 or (WP_016417904.1 and WP_027948081.1).
- H2O + O2 + Pyridoxamine 5'-phosphate -> Hydrogen peroxide + Ammonium + Pyridoxal 5'-phosphate in the cytosol. Pyridoxamine 5'-phosphate oxidase (EC 1.4.3.5), encoded by WP_016415172.1 or WP_016418003.1.
- L-Alanine + Pyridoxal 5'-phosphate -> Pyridoxamine 5'-phosphate + Pyruvate in the cytosol. Alanine transaminase, encoded by WP_016417904.1 or WP_027948081.1 or (WP_016417904.1 and WP_027948081.1).
- H2O + Pyridoxal 5'-phosphate -> Phosphate + Pyridoxal in the cytosol. Pyridoxal 5-phosphate phosphatase (EC 3.1.3.74), encoded by WP_016416511.1.
- ATP + Pyridoxal -> ADP + H+ + Pyridoxal 5'-phosphate in the cytosol. Pyridoxal kinase (EC 2.7.1.35), no gene assigned.
- ATP + L-Cysteine + 1-deoxy-D-xylulose 5-phosphate + L-Tyrosine -> 4-Methyl-5-(2-phosphoethyl)-thiazole + L-Alanine + AMP + CO2 + H+ + H2O + Diphosphate + 4-Hydroxy-benzyl alcohol in the cytosol. Thiazole phosphate synthesis, encoded by WP_016417921.1 or WP_016419139.1.
- 2-Methyl-4-amino-5-hydroxymethylpyrimidine diphosphate + 4-Methyl-5-(2-phosphoethyl)-thiazole + H+ -> Diphosphate + Thiamin monophosphate in the cytosol. Thiamine-phosphate diphosphorylase (EC 2.5.1.3), encoded by WP_016418308.1.
- ATP + Thiamin monophosphate -> ADP + Thiamine diphosphate in the cytosol. Thiamine-phosphate kinase (EC 2.7.4.16), encoded by WP_016415396.1 or WP_016417921.1.
- H2O + Thiamine diphosphate -> H+ + Phosphate + Thiamin monophosphate in the cytosol. Thiamin pyrophosphatase (EC 3.6.1.15), encoded by WP_016416464.1.
- ATP + Dehydroglycine + 1-deoxy-D-xylulose 5-phosphate + H+ + IscS with bound sulfur + NADPH -> 4-Methyl-5-(2-phosphoethyl)-thiazole + AMP + CO2 + 2 H2O + IscS sulfur acceptor protein + NADP+ + Diphosphate in the cytosol. Thiazole phosphate synthesis, no gene assigned.
- L-Cysteine + IscS sulfur acceptor protein -> L-Alanine + IscS with bound sulfur in the cytosol. ISC Cysteine desulfuration, encoded by WP_016417085.1.
- IscS with bound sulfur + MoaD Protein with bound AMP + NADH -> AMP + IscS sulfur acceptor protein + MoaD Protein with thiocarboxylate + NAD+ in the cytosol. MoaD sulfuration (nadh, assumed), no gene assigned.
- Cyclic pyranopterin monophosphate + Cu2+ + 2 MoaD Protein with thiocarboxylate -> 5 H+ + 2 MoaD Protein with carboxylate + Molybdopterin in the cytosol. Molybdopterin synthase, no gene assigned.
- ATP + H+ + MoaD Protein with carboxylate -> MoaD Protein with bound AMP + Diphosphate in the cytosol. Molybdopterin synthase sulfurylase, encoded by WP_016414505.1 or WP_027947650.1.
- ATP + H+ + Molybdopterin -> Adenylated molybdopterin + Diphosphate in the cytosol. Molybdopterin adenylyltransferase (EC 2.7.7.75), encoded by WP_016415191.1.
- Molybdenum cofactor + Adenylated molybdopterin -> AMP + Bis-molybdenum cofactor + Cu2+ in the cytosol. Bis-molybdenum cofactor synthase, encoded by WP_016415332.1.
- Bis-molybdenum cofactor + GTP + H+ -> Bis-molybdopterin mono-guanine dinucleotide + Diphosphate in the cytosol. Bis-molybdopterin guanine dinucleotide synthase (single GDP), encoded by WP_016415181.1 or WP_016415334.1 or (WP_016415334.1 and WP_027947435.1).
- Bis-molybdopterin mono-guanine dinucleotide + GTP + H+ -> Bis-molybdopterin guanine dinucleotide + Diphosphate in the cytosol. Bis-molybdopterin guanine dinucleotide synthase, encoded by WP_016415181.1 or WP_016415334.1 or (WP_016415334.1 and WP_027947435.1).
- 2 H+ + Molybdate + Adenylated molybdopterin -> AMP + Cu2+ + H2O + Molybdenum cofactor in the cytosol. Molybdenum cofactor synthase, encoded by WP_016415332.1.
- ATP + Dihydropteroate + L-Glutamate -> ADP + 7,8-Dihydrofolate + H+ + Phosphate in the cytosol. Dihydrofolate synthase (EC 6.3.2.17), encoded by WP_035567923.1.
- 7,8-Dihydrofolate + H+ + NADPH <-> NADP+ + 5,6,7,8-Tetrahydrofolate in the cytosol. Dihydrofolate reductase (EC 1.5.1.3), encoded by WP_016417326.1 or WP_016417954.1.
- ATP + L-Cysteine + L-Glutamate -> ADP + Gamma-L-Glutamyl-L-cysteine + H+ + Phosphate in the cytosol. Gamma-glutamylcysteine synthetase (EC 6.3.2.2), encoded by WP_027947885.1.
- ATP + Gamma-L-Glutamyl-L-cysteine + Glycine -> ADP + Reduced glutathione + H+ + Phosphate in the cytosol. Glutathione synthetase (EC 6.3.2.3), no gene assigned.
- Formaldehyde + Reduced glutathione <-> Hydroxymethylglutathione in the cytosol. Formaldehyde glutathione ligase (spontaneous) (EC 4.4.1.22), spontaneous (no gene).
- Hydroxymethylglutathione + NAD+ <-> S-Formylglutathione + H+ + NADH in the cytosol. Formaldehyde dehydrogenase (EC 1.1.1, 1.1.1.284), encoded by WP_016416927.1 or WP_016417259.1.
- S-Formylglutathione + H2O -> Formate + Reduced glutathione + H+ in the cytosol. S-Formylglutathione hydralase (EC 3.1.2.12), encoded by WP_016416926.1.
- Oxidized glutathione + H+ + NADPH <-> 2 Reduced glutathione + NADP+ in the cytosol. Glutathione oxidoreductase (EC 1.8.1.7), encoded by WP_051149267.1.
- ATP + L-Glutamate + TRNA (Glu) -> AMP + L-Glutamyl-tRNA(Glu) + Diphosphate in the cytosol. Glutamyl-tRNA synthetase (EC 6.1.1.24), encoded by WP_016416534.1 or WP_016419051.1.
- L-Glutamyl-tRNA(Glu) + H+ + NADPH -> L-Glutamate 1-semialdehyde + NADP+ + TRNA (Glu) in the cytosol. Glutamyl-tRNA reductase (EC 1.2.1.70), encoded by WP_016414501.1.
- L-Glutamate 1-semialdehyde <-> 5-Amino-4-oxopentanoate in the cytosol. Glutamate-1-semialdehyde aminotransferase (EC 5.4.3.8), encoded by WP_016418307.1.
- 2 5-Amino-4-oxopentanoate -> H+ + 2 H2O + Porphobilinogen in the cytosol. Porphobilinogen synthase (EC 4.2.1.24), encoded by WP_016417319.1.
- H2O + 4 Porphobilinogen -> Hydroxymethylbilane + 4 Ammonium in the cytosol. Hydroxymethylbilane synthase (EC 4.3.1.8), encoded by WP_081645943.1.
- Hydroxymethylbilane -> H2O + Uroporphyrinogen III in the cytosol. Uroporphyrinogen-III synthase (EC 4.2.1.75), encoded by WP_027947796.1.
- 2 S-Adenosyl-L-methionine + Uroporphyrinogen III -> 2 S-Adenosyl-L-homocysteine + Dihydrosirohydrochlorin + H+ in the cytosol. Uroporphyrinogen methyltransferase (EC 2.1.1.107), encoded by WP_016415710.1 or WP_016416740.1 or WP_016419005.1.
- Dihydrosirohydrochlorin + NAD+ -> H+ + NADH + Sirohydrochlorin in the cytosol. Sirohydrochlorin dehydrogenase (NAD) (EC 1.3.1.76), encoded by WP_016415710.1 or WP_016416740.1.
- Fe2+ + Sirohydrochlorin -> 3 H+ + Siroheme in the cytosol. Sirohydrochlorin ferrochelatase (EC 4.99.1.4), encoded by WP_016415710.1 or WP_016416740.1.
- 4 H+ + Uroporphyrinogen III -> 4 CO2 + Coproporphyrinogen III in the cytosol. Uroporphyrinogen decarboxylase (uroporphyrinogen III) (EC 4.1.1.37), encoded by WP_027947947.1.
- Coproporphyrinogen III + 2 H+ + O2 -> 2 CO2 + 2 H2O + Protoporphyrinogen IX in the cytosol. Coproporphyrinogen oxidase (O2 required) (EC 1.3.3.3), encoded by WP_016417111.1.
- 1.5 O2 + Protoporphyrinogen IX -> 3 H2O + Protoporphyrin in the cytosol. Protoporphyrinogen oxidase (aerobic) (EC 1.3.3.4), encoded by WP_016414503.1 or WP_016418310.1.
- Fe2+ + Protoporphyrin -> 2 H+ + Protoheme in the cytosol. Ferrochelatase (EC 4.99.1.1), encoded by WP_016415869.1.
- Farnesyl diphosphate + H2O + Protoheme -> Heme O + Diphosphate in the cytosol. Heme O synthase (EC 2.5.1.-), encoded by WP_016415054.1 or WP_016416628.1.
- 2 S-Adenosyl-L-methionine + Coproporphyrinogen III -> 2 CO2 + 2 5'-Deoxyadenosine + 2 L-Methionine + Protoporphyrinogen IX in the cytosol. Oxygen Independent coproporphyrinogen-III oxidase (EC 1.3.99.22), encoded by WP_016415903.1 or WP_016418296.1 or WP_016418426.1.
- 5'-Deoxyadenosine + H2O -> 5'-deoxyribose + Adenine in the cytosol. 5'-deoxyadenosine nuclosidase, encoded by WP_016415260.1.
- L-Glutamate + 2-Oxo-3-hydroxy-4-phosphobutanoate <-> 2-Oxoglutarate + O-Phospho-4-hydroxy-L-threonine in the cytosol. O-Phospho-4-hydroxy-L-threonine:2-oxoglutarate aminotransferase (EC 2.6.1.52), encoded by WP_027947781.1.
- H2O + O-Phospho-4-hydroxy-L-threonine -> 4-Hydroxy-L-threonine + Phosphate in the cytosol. 4-Hydroxy-L-threonine synthase (EC 4.2.3.1), encoded by WP_016417394.1.
- 2-Demethylmenaquinol 8 + S-Adenosyl-L-methionine -> S-Adenosyl-L-homocysteine + H+ + Menaquinol 8 in the cytosol. S-adenosylmethione:2-demthylmenaquinole methyltransferase (menaquinone 8) (EC 2.1.1.163), encoded by WP_016414791.1 or WP_016417310.1.
- 5-amino-1-(5-phospho-D-ribosyl)imidazole + H2O -> 4-Amino-2-methyl-5-phosphomethylpyrimidine + 2 Formate + 4 H+ in the cytosol. 4-amino-2-methyl-5-phosphomethylpyrimidine synthetase, encoded by WP_016416619.1.
- 4-Amino-2-methyl-5-phosphomethylpyrimidine + ATP -> 2-Methyl-4-amino-5-hydroxymethylpyrimidine diphosphate + ADP in the cytosol. Phosphomethylpyrimidine kinase (EC 2.7.4.7), encoded by WP_016418308.1 or WP_016418309.1 or WP_016418970.1.
- 2-Methyl-4-amino-5-hydroxymethylpyrimidine diphosphate + H2O -> 4-Amino-2-methyl-5-phosphomethylpyrimidine + H+ + Phosphate in the cytosol. 2-Methyl-4-amino-5-hydroxymethylpyrimidine diphosphatase, encoded by WP_016416464.1.
- 5-amino-1-(5-phospho-D-ribosyl)imidazole + H2O + NAD+ -> 4-Amino-2-methyl-5-phosphomethylpyrimidine + 2 Formate + 3 H+ + NADH in the cytosol. 4-amino-2-methyl-5-phosphomethylpyrimidine synthetase, encoded by WP_016416619.1.
- L-Aspartate + H+ -> Beta-Alanine + CO2 in the cytosol. Aspartate 1-decarboxylase (EC 4.1.1.15), encoded by WP_016419043.1.
- Beta-Alanine + ATP + (R)-Pantoate -> AMP + H+ + (R)-Pantothenate + Diphosphate in the cytosol. Pantothenate synthase (EC 6.3.2.1), encoded by WP_016419044.1.
- ATP + (R)-Pantothenate -> D-4'-Phosphopantothenate + ADP + H+ in the cytosol. Pantothenate kinase (EC 2.7.1.33), encoded by WP_016419067.1.
- D-4'-Phosphopantothenate + CTP + L-Cysteine -> N-((R)-4-Phosphopantothenoyl)-L-cysteine + CMP + H+ + Diphosphate in the cytosol. Phosphopantothenate-cysteine ligase (EC 6.3.2.5), encoded by WP_016417373.1.
- N-((R)-4-Phosphopantothenoyl)-L-cysteine + H+ -> CO2 + Pantetheine 4'-phosphate in the cytosol. Phosphopantothenoylcysteine decarboxylase (EC 4.1.1.36), encoded by WP_016417373.1.
- ATP + H+ + Pantetheine 4'-phosphate -> Dephospho-CoA + Diphosphate in the cytosol. Pantetheine-phosphate adenylyltransferase (EC 2.7.7.3), encoded by WP_016416265.1.
- ATP + Dephospho-CoA -> ADP + CoA + H+ in the cytosol. Dephospho-CoA kinase (EC 2.7.1.24), encoded by WP_016415598.1 or WP_016417725.1.
- L-Aspartate + Ubiquinone-8 -> H+ + Iminoaspartate + Ubiquinol-8 in the cytosol. L-aspartate oxidase, encoded by WP_016415513.1.
- Dihydroxyacetone phosphate + Iminoaspartate -> 2 H2O + Phosphate + Quinolinate in the cytosol. Quinolinate synthase (EC 2.5.1.72), encoded by WP_016415944.1.
- 2 H+ + 5-Phospho-alpha-D-ribose 1-diphosphate + Quinolinate -> CO2 + Nicotinate D-ribonucleotide + Diphosphate in the cytosol. Nicotinate-nucleotide diphosphorylase (carboxylating) (EC 2.4.2.19), encoded by WP_016415930.1.
- L-Aspartate + Fumarate -> H+ + Iminoaspartate + Succinate in the cytosol. L-aspartate oxidase (EC 1.5.99), encoded by WP_016415513.1.
- L-Aspartate + O2 -> H+ + Hydrogen peroxide + Iminoaspartate in the cytosol. L-aspartate oxidase (EC 1.4.3.16), encoded by WP_016415513.1.
- L-Cysteine + Dethiobiotin -> L-Alanine + Biotin + 2 H+ in the cytosol. Biotin synthase (ala-L producing), encoded by WP_016415665.1.
- Dethiobiotin + 2 Sulfur <-> Biotin + Hydrogen sulfide in the cytosol. Biotin synthase (EC 2.8.1.6), no gene assigned.
- S-Adenosyl-L-methionine + Dethiobiotin + Sulfur -> Biotin + 5'-Deoxyadenosine + H+ + L-Methionine in the cytosol. Biotin synthase (EC 2.8.1.6), encoded by WP_016415665.1.
- ATP + Cobinamide + H+ <-> Adenosyl cobinamide + Inorganic triphosphate in the cytosol. Cobinamide adenyltransferase (EC 2.5.1.17), encoded by WP_016418508.1.
- ATP + Cob(I)alamin + H+ <-> Adenosylcobalamin + Inorganic triphosphate in the cytosol. Cob(I)alamin adenosyltransferase (EC 2.5.1.17), encoded by WP_016418508.1.
- ATP + Cobinamide + H2O -> Adenosyl cobinamide + Phosphate + Diphosphate in the cytosol. Cobinamide adenyltransferase, encoded by WP_016418508.1.
- ATP + Cob(I)alamin + H2O -> Adenosylcobalamin + Phosphate + Diphosphate in the cytosol. Cob(I)alamin adenosyltransferase (EC 2.5.1.17), encoded by WP_016418508.1.
- Chorismate -> 4-Hydroxybenzoate + Pyruvate in the cytosol. Chorismate pyruvate lyase (EC 4.1.3.40), encoded by WP_027947596.1.
- 4-Hydroxybenzoate + All-trans-Octaprenyl diphosphate -> 3-Octaprenyl-4-hydroxybenzoate + Diphosphate in the cytosol. Hydroxybenzoate octaprenyltransferase (EC 2.5.1.39), encoded by WP_016418353.1.
- 3-Octaprenyl-4-hydroxybenzoate + H+ -> 2-Octaprenylphenol + CO2 in the cytosol. Octaprenyl-hydroxybenzoate decarboxylase (EC 4.1.1.98), encoded by WP_027948113.1.
- 2-Octaprenylphenol + 0.5 O2 -> 2-Octaprenyl-6-hydroxyphenol in the cytosol. 2-Octaprenylphenol hydroxylase, encoded by WP_016417312.1.
- GTP + H2O -> Cyclic pyranopterin monophosphate + Diphosphate in the cytosol. Cyclic pyranopterin monophosphate synthase (EC 4.1.99.18), no gene assigned.
- D-Ribulose 5-phosphate -> 3,4-dihydroxy-2-butanone 4-phosphate + Formate + H+ in the cytosol. 3,4-Dihydroxy-2-butanone-4-phosphate synthase (EC 4.1.99.12), encoded by WP_016416614.1 or WP_016417918.1 or WP_016418433.1.
- 4-(1-D-Ribitylamino)-5-aminouracil + 3,4-dihydroxy-2-butanone 4-phosphate -> 6,7-Dimethyl-8-(1-D-ribityl)lumazine + 2 H2O + Phosphate in the cytosol. Riboflavin synthase (EC 2.5.1.78), encoded by WP_016415344.1 or WP_016417919.1.
- 2 6,7-Dimethyl-8-(1-D-ribityl)lumazine -> 4-(1-D-Ribitylamino)-5-aminouracil + Riboflavin in the cytosol. Riboflavin synthase (EC 2.5.1.9), encoded by WP_016417005.1.
- H+ + NADPH + Riboflavin -> NADP+ + Reduced riboflavin in the cytosol. Flavin reductase (EC 1.5.1.41), encoded by WP_016417327.1.
- H+ + NADH + Riboflavin -> NAD+ + Reduced riboflavin in the cytosol. Flavin reductase (NAD) (EC 1.5.1.41), encoded by WP_016417327.1.
- ATP + Riboflavin -> ADP + FMN + H+ in the cytosol. Riboflavin kinase (EC 2.7.1.26), encoded by WP_016419130.1.
- ATP + FMN + H+ -> FAD + Diphosphate in the cytosol. FMN adenylyltransferase (EC 2.7.7.2), encoded by WP_016419130.1.
- FMN + H+ + NADH -> Reduced FMN + NAD+ in the cytosol. FMN reductase (EC 1.5.1.42), encoded by WP_016415978.1 or WP_016416921.1 or WP_016417327.1.
- FMN + H+ + NADPH -> Reduced FMN + NADP+ in the cytosol. FMN reductase (EC 1.5.1.39), encoded by WP_016415978.1 or WP_016417327.1.
- H+ + O-Succinylbenzoyl-CoA -> 1,4-dihydroxy-2-napthoyl-CoA + H2O in the cytosol. 1,4-dihydroxy-2-napthoyl-CoA synthase, no gene assigned.
- 1,4-dihydroxy-2-napthoyl-CoA + H2O -> CoA + 1,4-Dihydroxy-2-naphthoate + H+ in the cytosol. 1,4-dihydroxy-2-napthoyl-CoA thioesterase, encoded by WP_016415115.1.
- 1,4-Dihydroxy-2-naphthoate + All-trans-Octaprenyl diphosphate -> 2-Demethylmenaquinone 8 + CO2 + H+ + Diphosphate in the cytosol. 1,4-dihydroxy-2-naphthoate octaprenyltransferase, no gene assigned.
- 2-Demethylmenaquinone 8 + S-Adenosyl-L-methionine -> S-Adenosyl-L-homocysteine + H+ + Menaquinone 8 in the cytosol. S-adenosylmethione:2-demethylmenaquinone methyltransferase, encoded by WP_016415306.1 or WP_016416684.1 or WP_016417310.1.
- L-Aspartate + Menaquinone 8 -> H+ + Iminoaspartate + Menaquinol 8 in the cytosol. L-aspartate oxidase, encoded by WP_016415513.1.
- H+ + 1-hydroxy-2-methyl-2-(E)-butenyl 4-diphosphate + NADH -> Dimethylallyl diphosphate + H2O + NAD+ in the cytosol. 1-hydroxy-2-methyl-2-(E)-butenyl 4-diphosphate reductase (dmpp) (EC 1.17.1.2), encoded by WP_016415573.1.
- Dimethylallyl diphosphate + Isopentenyl diphosphate -> Geranyl diphosphate + Diphosphate in the cytosol. Dimethylallyltranstransferase (EC 2.5.1.1), encoded by WP_016418202.1.
- Geranyl diphosphate + Isopentenyl diphosphate -> Farnesyl diphosphate + Diphosphate in the cytosol. Geranyltranstransferase (EC 2.5.1.10), encoded by WP_016418202.1.
- Farnesyl diphosphate + 5 Isopentenyl diphosphate -> All-trans-Octaprenyl diphosphate + 5 Diphosphate in the cytosol. Octaprenyl pyrophosphate synthase (EC 2.5.1.90), encoded by WP_016419123.1.
- Farnesyl diphosphate + 8 Isopentenyl diphosphate -> 8 Diphosphate + Undecaprenyl diphosphate in the cytosol. Undecaprenyl diphosphate synthase (EC 2.5.1, 2.5.1.31, 2.5.1.), encoded by WP_027948115.1.
- Isopentenyl diphosphate <-> Dimethylallyl diphosphate in the cytosol. Isopentenyl-diphosphate D-isomerase (EC 5.3.3.2), encoded by WP_016417059.1 or WP_016417705.1.
- D-Erythrose 4-phosphate + H2O + NAD+ <-> 4-Phospho-D-erythronate + 2 H+ + NADH in the cytosol. Erythrose 4-phosphate dehydrogenase (EC 1.2.1.72), encoded by WP_016418496.1 or WP_016418796.1.
- 4-Phospho-D-erythronate + NAD+ <-> H+ + NADH + 2-Oxo-3-hydroxy-4-phosphobutanoate in the cytosol. Erythronate 4-phosphate (4per) dehydrogenase (EC 1.1.1.290), encoded by WP_016416442.1.
- FAD + H+ + NADH -> FADH2 + NAD+ in the cytosol. FAD reductase (EC 1.5.1.45), encoded by WP_016417327.1.
- FADH2 + 2 Fe3+ -> FAD + 2 Fe2+ + 2 H+ in the cytosol. Fe(III) reduction, encoded by WP_016417327.1.
- ATP + FADH2 + 2 Fe2+ + H2O + SufBCD with bound [2Fe-2S] cluster + 2 SufSE with bound sulfur -> ADP + FAD + 7 H+ + Phosphate + SufBCD with two bound [2Fe-2S] clusters + 2 SufSE sulfur acceptor complex in the cytosol. SUF [2Fe-2S] Synthesis II, no gene assigned.
- FADH2 + 2 H+ + SufBCD with two bound [2Fe-2S] clusters -> FAD + SufBCD with bound [4Fe-4S] cluster in the cytosol. SUF [4Fe-4S] Reduction, encoded by WP_016418021.1 and WP_016418022.1 and WP_016418023.1.
- 4 H+ + SufBCD with bound [4Fe-4S] cluster -> [4Fe-4S] iron-sulfur cluster + SufBCD scaffold complex in the cytosol. SUF [4Fe-4S] Transfer, no gene assigned.
- [4Fe-4S] iron-sulfur cluster + 2 S-Adenosyl-L-methionine + H+ + NAD+ + Octanoate (protein bound) -> [2Fe-2S] iron-sulfur cluster + 2 5'-Deoxyadenosine + 2 Fe2+ + Lipoate (protein bound) + 2 L-Methionine + NADH in the cytosol. Lipoate synthase, encoded by WP_016415625.1.
- [2Fe-2S] iron-sulfur cluster + S-Adenosyl-L-methionine + Dethiobiotin -> [2Fe-1S] desulfurated iron-sulfur cluster + Biotin + 5'-Deoxyadenosine + H+ + L-Methionine in the cytosol. Biotin synthase, encoded by WP_016415665.1.
- [2Fe-1S] desulfurated iron-sulfur cluster + ATP + H2O + SufBCD scaffold complex + SufSE with bound sulfur -> ADP + 5 H+ + Phosphate + SufBCD with bound [2Fe-2S] cluster + SufSE sulfur acceptor complex in the cytosol. SUF [2Fe-2S] regeneration, encoded by WP_016415157.1 and WP_016418021.1 and WP_016418022.1 and WP_016418023.1 and WP_016418024.1.
- L-Cysteine + SufSE sulfur acceptor complex -> L-Alanine + SufSE with bound sulfur in the cytosol. SUF Cysteine desulfuration, encoded by (WP_016415157.1 and WP_016416061.1) or (WP_016415157.1 and WP_016418024.1).
- ATP + GDP -> AMP + H+ + Guanosine 3',5'-bis(diphosphate) in the cytosol. GDP diphosphokinase (EC 2.7.6.5), encoded by WP_016416156.1.
- H2O + Guanosine 3',5'-bis(diphosphate) -> GDP + Diphosphate in the cytosol. Guanosine-3',5'-bis(diphosphate) 3'-diphosphatase (EC 3.1.7.2), encoded by WP_016416156.1 or WP_016418370.1.
- Reduced glutathione + H2O -> Cys-Gly + L-Glutamate in the periplasm. Glutathione hydralase (periplasmic) (EC 3.4.19, 3.4.19.13), encoded by WP_027947926.1.
- GTP + H2O -> 2-Amino-4-hydroxy-6-(erythro-1,2,3-trihydroxypropyl)dihydropteridine triphosphate + Formate + H+ in the cytosol. GTP cyclohydrolase I (EC 3.5.4.16), encoded by WP_016415657.1.
- 2-Amino-4-hydroxy-6-(erythro-1,2,3-trihydroxypropyl)dihydropteridine triphosphate + H2O -> Dihydroneopterin monophosphate + H+ + Diphosphate in the cytosol. Dihydroneopterin triphosphate pyrophosphatase (EC 3.6.1.67), encoded by WP_016414595.1 or WP_016415728.1 or WP_016415900.1 or WP_016417602.1 or WP_016417947.1 or WP_081645881.1.
- Dihydroneopterin monophosphate + H2O -> Dihydroneopterin + Phosphate in the cytosol. Dihydroneopterin monophosphate dephosphorylase (EC 3.6.1.-), encoded by WP_016415728.1 or WP_016415900.1 or WP_016417602.1 or WP_016417947.1 or WP_027947604.1 or WP_081645881.1.
- GTP + 3 H2O -> 2,5-Diamino-6-(ribosylamino)-4-(3H)-pyrimidinone 5'-phosphate + Formate + 2 H+ + Diphosphate in the cytosol. GTP cyclohydrolase II (25drapp) (EC 3.5.4.25), encoded by WP_016416614.1.
- 2,5-Diamino-6-(ribosylamino)-4-(3H)-pyrimidinone 5'-phosphate + H+ + H2O -> 5-Amino-6-(5'-phosphoribosylamino)uracil + Ammonium in the cytosol. Diaminohydroxyphosphoribosylaminopryrimidine deaminase (25drapp) (EC 3.5.4.26), encoded by WP_016416615.1.
- 5-Amino-6-(5'-phosphoribosylamino)uracil + H+ + NADPH -> 5-Amino-6-(5'-phosphoribitylamino)uracil + NADP+ in the cytosol. 5-amino-6-(5-phosphoribosylamino)uracil reductase (EC 1.1.1.193), encoded by WP_016416615.1 or WP_035568750.1.
- 5-Amino-6-(5'-phosphoribitylamino)uracil + H2O -> 4-(1-D-Ribitylamino)-5-aminouracil + Phosphate in the cytosol. Pyrimidine phosphatase (EC 3.1.3.-), encoded by WP_016417123.1.
- ATP + GTP -> AMP + Guanosine 3'-diphosphate 5'-triphosphate + H+ in the cytosol. GTP diphosphokinase (EC 2.7.6.5), encoded by WP_016414662.1 or WP_016416156.1.
- Guanosine 3'-diphosphate 5'-triphosphate + H2O -> GTP + Diphosphate in the cytosol. Guanosine 3'-diphosphate 5'-triphosphate 3'-diphosphatase (EC 3.1.7.2), encoded by WP_016416156.1.
- Guanosine 3'-diphosphate 5'-triphosphate + H2O -> H+ + Phosphate + Guanosine 3',5'-bis(diphosphate) in the cytosol. Guanosine-5'-triphosphate,3'-diphosphate diphosphatase (EC 3.6.1.40), encoded by WP_016417330.1.
- 4-Amino-5-hydroxymethyl-2-methylpyrimidine + ATP -> 4-Amino-2-methyl-5-phosphomethylpyrimidine + ADP + H+ in the cytosol. Hydroxymethylpyrimidine kinase (ATP) (EC 2.7.1.49), encoded by WP_016418308.1 or WP_016418309.1 or WP_016418350.1 or WP_016418970.1.
- H+ + 1-hydroxy-2-methyl-2-(E)-butenyl 4-diphosphate + NADH -> H2O + Isopentenyl diphosphate + NAD+ in the cytosol. 1-hydroxy-2-methyl-2-(E)-butenyl 4-diphosphate reductase (ipdp) (EC 1.17.1.2), encoded by WP_016415573.1 or WP_016419134.1.
- H+ + Octanoyl-ACP (n-C8:0ACP) -> Acyl carrier protein + Octanoate (protein bound) in the cytosol. Lipoyl(octanoyl) transferase, encoded by WP_016415626.1.
- 3-Methyl-2-oxobutanoate + H2O + 5,10-Methylenetetrahydrofolate -> 2-Dehydropantoate + 5,6,7,8-Tetrahydrofolate in the cytosol. 3-methyl-2-oxobutanoate hydroxymethyltransferase (EC 2.1.2.11), encoded by WP_016419045.1.
- 2-Dehydropantoate + H+ + NADPH -> NADP+ + (R)-Pantoate in the cytosol. 2-dehydropantoate 2-reductase (EC 1.1.1.169), encoded by WP_016414675.1 or WP_016415794.1.
- H2O + NAD+ -> AMP + 2 H+ + NMN in the cytosol. NAD diphosphatase (EC 3.6.1.9), encoded by WP_016415210.1 or WP_016416219.1.
- ATP + H+ + NMN -> NAD+ + Diphosphate in the cytosol. Nicotinamide-nucleotide adenylyltransferase (EC 2.7.7.18), encoded by WP_016415101.1.
- ATP + NAD+ -> ADP + H+ + NADP+ in the cytosol. NAD kinase (EC 2.7.1.23), encoded by WP_016418055.1.
- ATP + Deamino-NAD+ + Ammonium -> AMP + H+ + NAD+ + Diphosphate in the cytosol. NAD synthase (nh3) (EC 6.3.1.5), encoded by WP_016415791.1 or WP_016419141.1.
- H2O + Nicotinamide -> Nicotinate + Ammonium in the cytosol. Nicotinamidase (EC 3.5.1.19), encoded by WP_016415671.1 or WP_016417719.1 or WP_016417806.1.
- ATP + H2O + Nicotinate + 5-Phospho-alpha-D-ribose 1-diphosphate -> ADP + Nicotinate D-ribonucleotide + Phosphate + Diphosphate in the cytosol. Nicotinic acid mononucleotide pyrophosphorylase (EC 6.3.4.21), encoded by WP_016416378.1.
- S-Adenosyl-L-methionine + NADPH + L-Tyrosine -> P-Cresol + 5'-Deoxyadenosine + Dehydroglycine + H+ + L-Methionine + NADP+ in the cytosol. Tyrosine lyase (EC 4.1.99.19), encoded by WP_016418163.1.